Pyridoxal 5'-phosphate biosynthesis in Actinomadura luteofluorescens

Class: Cofactor biosynthesis. Proteins placed by automatic annotation (unreviewed entries).

Member: pyridoxal 5'-phosphate synthase (glutamine hydrolyzing) (EC 4.3.3.6). Genes: pdxS (BJY14_008226, A0A7Y9EQS7)
  aldehydo-D-ribose 5-phosphate + D-glyceraldehyde 3-phosphate + L-glutamine = pyridoxal 5'-phosphate + L-glutamate + phosphate + 3 H2O + H(+) [RHEA:31507]
Member: pyridoxal 5'-phosphate synthase (glutamine hydrolyzing) (EC 4.3.3.6); glutaminase (EC 3.5.1.2). Genes: pdxT (BJY14_008228, A0A7Y9EQS6)
  aldehydo-D-ribose 5-phosphate + D-glyceraldehyde 3-phosphate + L-glutamine = pyridoxal 5'-phosphate + L-glutamate + phosphate + 3 H2O + H(+) [RHEA:31507]
  L-glutamine + H2O = L-glutamate + NH4(+) [RHEA:15889]
